Pentose and glucuronate interconversion in Chryseobacterium rhizoplanae

Class: Carbohydrate metabolism. Proteins placed by automatic annotation (unreviewed entries).

Member: glucuronate isomerase (EC 5.3.1.12). Genes: uxaC (SAMN06265171_101383, A0A521ARM8)
  D-glucuronate = D-fructuronate [RHEA:13049]
  aldehydo-D-galacturonate = keto-D-tagaturonate [RHEA:27702]
Member: mannonate dehydratase (EC 4.2.1.8). Genes: uxuA (SAMN06265171_101381, A0A521ARG7)
  D-mannonate = 2-dehydro-3-deoxy-D-gluconate + H2O [RHEA:20097]
Member: glucuronate isomerase (EC 5.3.1.12). Genes: uxaC (SAMN06265171_101609, A0A521B2B0)
  aldehydo-D-galacturonate = keto-D-tagaturonate [RHEA:27702]
  D-glucuronate = D-fructuronate [RHEA:13049]
